One subsystem of AGORA2 Prevotella timonensis 4401737, a genome-scale metabolic model of Prevotella timonensis 4401737, version 2.01: 10 reactions and 11 genes.
Reactions are grouped by the subsystem they have in other AGORA2 strains.

1. 5aizc decarboxylase, EC 4.1.1.21
   5-amino-1-(5-phospho-D-ribosyl)imidazole-4-carboxylate + proton -> 5-amino-1-(5-phospho-D-ribosyl)imidazole + Carbon dioxide  (cytoplasm)
   Genes: (unknown gene and g.207241.CDS.1419) or g.207241.CDS.1419

2. 5-Nucleotidase (IMP), EC 3.1.3.5, 3.1.3.99
   Water + IMP -> Inosine + hydrogenphosphate  (cytoplasm)
   Genes: g.207241.CDS.779 or g.207241.CDS.394 or g.207241.CDS.629

3. Purine-Nucleoside Phosphorylase (Inosine), EC 2.4.2.1, 2.4.2.15
   Inosine + hydrogenphosphate <-> Hypoxanthine + alpha-D-Ribose 1-phosphate  (cytoplasm)
   Genes: g.207241.CDS.564 or g.207241.CDS.198

4. Purine-Nucleoside Phosphorylase (Deoxyinosine), EC 2.4.2.1, 2.4.2.4
   Deoxyinosine + hydrogenphosphate <-> 2-Deoxy-D-ribose 1-phosphate + Hypoxanthine  (cytoplasm)
   Genes: g.207241.CDS.564 or g.207241.CDS.198

5. Purine-Nucleoside Phosphorylase (Deoxyadenosine), EC 2.4.2.1
   2-deoxyadenosine + hydrogenphosphate <-> 2-Deoxy-D-ribose 1-phosphate + Adenine  (cytoplasm)
   Genes: g.207241.CDS.198 or g.207241.CDS.564

6. Purine-Nucleoside Phosphorylase (Deoxyguanosine), EC 2.4.2.1, 2.4.2.4
   Deoxyguanosine + hydrogenphosphate <-> 2-Deoxy-D-ribose 1-phosphate + Guanine  (cytoplasm)
   Genes: g.207241.CDS.564 or g.207241.CDS.198

7. Guanine Deaminase, EC 3.5.4.3
   Guanine + Water + proton -> Ammonium + Xanthine  (cytoplasm)
   Genes: g.207241.CDS.1310

8. xanthine phosphoribosyltransferase, EC 2.4.2.22, 2.4.2.8
   5-Phospho-alpha-D-ribose 1-diphosphate + Xanthine -> Diphosphate + Xanthosine 5-phosphate  (cytoplasm)
   Genes: g.207241.CDS.488 or g.207241.CDS.38 or g.207241.CDS.1561

9. Purine-Nucleoside Phosphorylase (Guanosine), EC 2.4.2.1, 2.4.2.15
   Guanosine + hydrogenphosphate <-> Guanine + alpha-D-Ribose 1-phosphate  (cytoplasm)
   Genes: g.207241.CDS.198 or g.207241.CDS.564

10. Ureidoglycine aminohydrolase, EC 3.5.3.26
   Water + Ureidoglycine <-> Ammonium + (-)-Ureidoglycolate  (cytoplasm)
   Genes: g.207241.CDS.1209

Subsystem: Purine catabolism